Nucleotides and nucleic acids in Litorimicrobium taeanense DSM 22007
Subsystem of EMBL GEMs Litorimicrobium taeanense DSM 22007, a genome-scale metabolic model of Litorimicrobium taeanense DSM 22007. It holds 6 reactions and 5 genes.
The model file names no subsystems; reactions are grouped by the subsystem or pathway that their identifiers have in BiGG, VMH, KEGG or MetaCyc, so a group may be only a fragment of its pathway.

1. 3  nucleotidase  3  AMP, EC 3.1.3.6
   H2O + 3'-AMP -> Adenosine + Phosphate  (cytosol)
   Genes: WP_090269011.1

2. 3  nucleotidase  3  UMP, EC 3.1.3.6
   H2O + 3'-UMP -> Phosphate + Uridine  (cytosol)
   Genes: WP_090269011.1

3. 3  nucleotidase  3  cMP, EC 3.1.3.6
   H2O + 3'-cmp -> Cytidine + Phosphate  (cytosol)
   Genes: WP_090269011.1

4. 3  nucleotidase  guanosine 3  phosphate, EC 3.1.3.6
   H2O + 3'-GMP -> Guanosine + Phosphate  (cytosol)
   Genes: WP_090269011.1

5. Phosphoribosylformylglycinamidine synthase, EC 6.3.5.3
   ATP + N2-Formyl-N1-(5-phospho-D-ribosyl)glycinamide + L-Glutamine + H2O -> ADP + 2-(Formamido)-N1-(5-phospho-D-ribosyl)acetamidine + L-Glutamate + 2 H+ + Phosphate  (cytosol)
   Genes: WP_090266829.1 and WP_090270812.1 and WP_090270814.1

6. Uricase, EC 1.7.3.3
   2 H2O + O2 + Urate -> Allantoin + CO2 + Hydrogen peroxide  (cytosol)
   Genes: WP_090268871.1